Pathway: Tryptophan metabolism - Streptomyces tanashiensis
KEGG pathway staa00380
Organism: Streptomyces tanashiensis (Prokaryotes > Bacteria > Actinomycetota > Streptomyces)
The steps and any description are KEGG's general ones. This genome's genes are matched to them by orthology.
Class: Metabolism > Amino acid metabolism

[Reactions]
  L-Tryptophan => L-Formylkynurenine. L-Tryptophan + Oxygen <=> L-Formylkynurenine (R00678, EC 1.13.11.11). Catalysed by tryptophan 2,3-dioxygenase: LDH80_21405.
  3-Hydroxy-L-kynurenine => 3-Hydroxyanthranilate. 3-Hydroxy-L-kynurenine + H2O <=> 3-Hydroxyanthranilate + L-Alanine (R02668, EC 3.7.1.3). Catalysed by kynureninase: kynU (LDH80_21410).
  3-Hydroxyanthranilate => Cinnavalininate. 2 3-Hydroxyanthranilate + 4 Oxygen <=> Cinnavalininate + 2 Superoxide + 2 Hydrogen peroxide + 2 H+ (R02670, EC 1.11.1.21, 1.11.1.6). Catalysed by catalase: LDH80_14175, LDH80_01275, LDH80_09005; catalase-peroxidase: katG (LDH80_06945), katG (LDH80_34670).
  Indole-3-acetaldehyde => Indole-3-acetate. Indole-3-acetaldehyde + NAD+ + H2O <=> Indole-3-acetate + NADH + H+ (R02678, EC 1.2.1.3). Catalysed by aldehyde dehydrogenase (NAD+): LDH80_27555, LDH80_15665, LDH80_22190, LDH80_30865.
  (Indol-3-yl)acetamide => Indole-3-acetate. (Indol-3-yl)acetamide + H2O <=> Indole-3-acetate + Ammonia (R03096, EC 3.5.1.4). Catalysed by amidase: LDH80_10825, LDH80_34220, LDH80_37165, LDH80_37520.
  3-Indoleacetonitrile => Indole-3-acetate. 3-Indoleacetonitrile + 2 H2O <=> Indole-3-acetate + Ammonia (R03093, EC 3.5.5.1). Catalysed by nitrilase: LDH80_04045.
  L-Formylkynurenine => Formylanthranilate. L-Formylkynurenine + H2O <=> Formylanthranilate + L-Alanine (R03936, EC 3.7.1.3). Catalysed by kynureninase: kynU.
  L-Kynurenine => Anthranilate. L-Kynurenine + H2O <=> Anthranilate + L-Alanine (R00987, EC 3.7.1.3). Catalysed by kynureninase: kynU.
  3-Hydroxykynurenamine => 4,8-Dihydroxyquinoline. 3-Hydroxykynurenamine + Oxygen <=> 4,8-Dihydroxyquinoline + Ammonia + Hydrogen peroxide (R04907, EC 1.4.3.4). Catalysed by monoamine oxidase: LDH80_30445.
  2-Oxoadipate => Glutaryl-CoA. 2-Oxoadipate + CoA + NAD+ <=> Glutaryl-CoA + CO2 + NADH + H+ (R01933, EC 1.2.1.-). Catalysed by dihydrolipoyl dehydrogenase: lpdA (LDH80_19970), lpdA (LDH80_28330).
  Glutaryl-CoA => Crotonoyl-CoA. Glutaryl-CoA + Electron-transferring flavoprotein <=> Crotonoyl-CoA + Reduced electron-transferring flavoprotein + CO2 (R02488, EC 1.3.8.6). Catalysed by glutaryl-CoA dehydrogenase: LDH80_05635.
  Crotonoyl-CoA => (S)-3-Hydroxybutanoyl-CoA. (S)-3-Hydroxybutanoyl-CoA <=> Crotonoyl-CoA + H2O (R03026, EC 4.2.1.17). Catalysed by enoyl-CoA hydratase: LDH80_12965; 3-hydroxyacyl-CoA dehydrogenase / enoyl-CoA hydratase / 3-hydroxybutyryl-CoA epimerase: LDH80_07905.
  (S)-3-Hydroxybutanoyl-CoA => Acetoacetyl-CoA. (S)-3-Hydroxybutanoyl-CoA + NAD+ <=> Acetoacetyl-CoA + NADH + H+ (R01975, EC 1.1.1.35). Catalysed by 3-hydroxyacyl-CoA dehydrogenase / enoyl-CoA hydratase / 3-hydroxybutyryl-CoA epimerase: LDH80_07905.
  Acetoacetyl-CoA => Acetyl-CoA. 2 Acetyl-CoA <=> CoA + Acetoacetyl-CoA (R00238, EC 2.3.1.9). Catalysed by acetyl-CoA C-acetyltransferase: LDH80_27505, LDH80_24125, LDH80_05345, LDH80_07910, LDH80_13270, LDH80_36310.
  5-Hydroxykynurenamine => 4,6-Dihydroxyquinoline. 5-Hydroxykynurenamine + H2O + Oxygen <=> 4,6-Dihydroxyquinoline + Ammonia + Hydrogen peroxide + H2O (R04908, EC 1.4.3.4). Catalysed by monoamine oxidase: LDH80_30445.
  Serotonin => 5-Hydroxyindoleacetaldehyde. Serotonin + H2O + Oxygen <=> 5-Hydroxyindoleacetaldehyde + Ammonia + Hydrogen peroxide (R02908, EC 1.4.3.4). Catalysed by monoamine oxidase: LDH80_30445.
  5-Hydroxyindoleacetaldehyde => 5-Hydroxyindoleacetate. 5-Hydroxyindoleacetaldehyde + NAD+ + H2O <=> 5-Hydroxyindoleacetate + H+ + NADH (R04903, EC 1.2.1.3). Catalysed by aldehyde dehydrogenase (NAD+): LDH80_27555, LDH80_15665, LDH80_22190, LDH80_30865.
  Tryptamine => Indole-3-acetaldehyde. Tryptamine + H2O + Oxygen <=> Indole-3-acetaldehyde + Ammonia + Hydrogen peroxide (R02173, EC 1.4.3.4). Catalysed by monoamine oxidase: LDH80_30445.
